Organism: Pseudomonas wadenswilerensis. Proteins placed by automatic annotation (unreviewed entries).

Sub-pathway: 3,4-dihydroxybenzoate from 3-dehydroquinate
Step 2 of 2: 3-dehydroshikimate dehydratase (EC 4.2.1.118). Genes: vllY (CCOS864_04848, A0A380T5V9)
  3-dehydroshikimate = 3,4-dihydroxybenzoate + H2O [RHEA:24848]

Pathway: 3,4-dihydroxybenzoate biosynthesis (aromatic compound metabolism) in Pseudomonas wadenswilerensis.
